Pathway: Lysosome - Sulfuriroseicoccus oceanibius
KEGG pathway soa04142
Organism: Sulfuriroseicoccus oceanibius (Prokaryotes > Bacteria > Verrucomicrobiota > Sulfuriroseicoccus)
Derived from the reference map by orthology, which does not show that the pathway is active here.
Class: Cellular Processes > Transport and catabolism

[Genes]
* G3M56_009365: alpha-N-acetylglucosaminidase [K01205; EC 3.2.1.50]
* G3M56_000505: alpha-L-fucosidase [K01206; EC 3.2.1.51]
* G3M56_001310: alpha-L-fucosidase [K01206; EC 3.2.1.51]
* G3M56_002620: alpha-L-fucosidase [K01206; EC 3.2.1.51]
* G3M56_003085: alpha-L-fucosidase [K01206; EC 3.2.1.51]
* G3M56_004785: alpha-L-fucosidase [K01206; EC 3.2.1.51]
* G3M56_011660: alpha-L-fucosidase [K01206; EC 3.2.1.51]
* G3M56_011770: alpha-L-fucosidase [K01206; EC 3.2.1.51]
* G3M56_000815: beta-N-acetylhexosaminidase [K12373; EC 3.2.1.52]
* G3M56_001325: beta-N-acetylhexosaminidase [K12373; EC 3.2.1.52]
* G3M56_003325: beta-N-acetylhexosaminidase [K12373; EC 3.2.1.52]
* G3M56_004080: family 20 glycosylhydrolase [K12373; EC 3.2.1.52]
* G3M56_005460: family 20 glycosylhydrolase [K12373; EC 3.2.1.52]
* G3M56_005965: family 20 glycosylhydrolase [K12373; EC 3.2.1.52]
* G3M56_008945: beta-N-acetylhexosaminidase [K12373; EC 3.2.1.52]
* G3M56_000765: exo-alpha-sialidase [K01186; EC 3.2.1.18]
* G3M56_004700: exo-alpha-sialidase [K01186; EC 3.2.1.18]
* G3M56_007950: exo-alpha-sialidase [K01186; EC 3.2.1.18]
* G3M56_008280: exo-alpha-sialidase [K01186; EC 3.2.1.18]
* G3M56_003480: beta-N-acetylglucosaminidase domain-containing protein [K01197; EC 3.2.1.35]
* G3M56_006375: beta-N-acetylglucosaminidase domain-containing protein [K01197; EC 3.2.1.35]
